Organism: Mageeibacillus indolicus UPII9-5. Proteins placed by automatic annotation (unreviewed entries).

Other members. Genes: folA (HMPREF0868_0803, D3R1R3)

Pathway: tetrahydrofolate biosynthesis (cofactor biosynthesis) in Mageeibacillus indolicus UPII9-5.
